Organism: Helianthus annuus
Source: MapMan bin assignment (PLAZA 5.0)

Genes assigned to this bin (3):
- HanXRQChr09g0256741
- HanXRQChr16g0531541
- HanXRQChr03g0068551

MapMan bin: Protein homeostasis > ubiquitin-proteasome system > 26S proteasome > 20S core particle > alpha-type components > component alpha type-4
Identifier: 19.2.5.1.1.4
Parent bin: Protein homeostasis > ubiquitin-proteasome system > 26S proteasome > 20S core particle > alpha-type components
